Organism: Davidia involucrata
Source: MapMan bin assignment (PLAZA 5.0)

Alpha-type carbonic anhydrase (6):
Dinv31690, Dinv21201, Dinv37333, Dinv32714, Dinv32713, Dinv39663

Beta-type carbonic anhydrase (7):
Dinv20658, Dinv24154, Dinv24851, Dinv15289, Dinv33485, Dinv35071, Dinv15992

MapMan bin: Photosynthesis > carbon dioxide-bicarbonate interconversion
Identifier: 1.5
Parent bin: Photosynthesis
Child terms with annotated genes: Photosynthesis > carbon dioxide-bicarbonate interconversion > alpha-type carbonic anhydrase (6); Photosynthesis > carbon dioxide-bicarbonate interconversion > beta-type carbonic anhydrase (7)
